NAD(+) biosynthesis in Allosaccharopolyspora coralli

Class: Cofactor biosynthesis. Proteins placed by automatic annotation (unreviewed entries).

Sub-pathway: iminoaspartate from L-aspartate (oxidase route)
Step 1 of 1: L-aspartate oxidase (EC 1.4.3.16). Genes: GIY23_16260 (A0A5Q3QH64)
  L-aspartate + O2 = iminosuccinate + H2O2 [RHEA:25876]

Sub-pathway: nicotinate D-ribonucleotide from nicotinate
Step 1 of 1: nicotinate phosphoribosyltransferase (EC 6.3.4.21). Genes: GIY23_05315 (A0A5Q3Q3Y4)
  5-phospho-alpha-D-ribose 1-diphosphate + nicotinate + ATP + H2O = nicotinate beta-D-ribonucleotide + ADP + phosphate + diphosphate [RHEA:36163]

Sub-pathway: quinolinate from L-kynurenine
Step 2 of 3: kynureninase (EC 3.7.1.3). Genes: kynU (GIY23_19290, A0A5Q3QDT1)
  L-kynurenine + H2O = anthranilate + L-alanine + H(+) [RHEA:16813]
  3-hydroxy-L-kynurenine + H2O = 3-hydroxyanthranilate + L-alanine + H(+) [RHEA:25143]

Sub-pathway: nicotinate D-ribonucleotide from quinolinate
Step 1 of 1: nicotinate-nucleotide diphosphorylase (carboxylating) (EC 2.4.2.19). Genes: GIY23_16255 (A0A5Q3QC96)
  nicotinate beta-D-ribonucleotide + CO2 + diphosphate = quinolinate + 5-phospho-alpha-D-ribose 1-diphosphate + 2 H(+) [RHEA:12733]

Sub-pathway: deamido-NAD(+) from nicotinate D-ribonucleotide
Step 1 of 1: nicotinate-nucleotide adenylyltransferase (EC 2.7.7.18). Genes: nadD (GIY23_06455, A0A5Q3Q3N4)
  nicotinate beta-D-ribonucleotide + ATP + H(+) = deamido-NAD(+) + diphosphate [RHEA:22860]

Sub-pathway: NAD(+) from deamido-NAD(+) (ammonia route)
Step 1 of 1: NAD(+) synthase (EC 6.3.1.5). Genes: nadE (GIY23_05875, A0A5Q3Q6S0)
  deamido-NAD(+) + NH4(+) + ATP = AMP + diphosphate + NAD(+) + H(+) [RHEA:21188]

Not placed at a step:
Other members. Genes: nadA (GIY23_16265, A0A5Q3QBX1)
